One subsystem of AGORA2 Eubacterium sp 3 1 31, a genome-scale metabolic model of Eubacterium sp 3 1 31, version 2.01: 4 reactions and 3 genes.

1. N-acetylglutamate synthase, EC 2.3.1.1
   Acetyl-CoA + L-glutamate -> N-acetyl-L-glutamate(2-) + CoA + H+  (cytosol)
   Genes: HMPREF0984_RS06010

2. N-acetyl-g-glutamyl-phosphate reductase, EC 1.2.1.38
   2-acetamido-5-oxopentanoate + NADP+ + phosphate <-> N-acetyl-L-gamma-glutamyl phosphate(3-) + H+ + NADPH  (cytosol)
   Genes: HMPREF0984_RS06015

3. L-Glutamate 5-Semialdehyde Dehydratase (Spontaneous)
   L-Glutamate 5-semialdehyde -> 1-Pyrroline-5-carboxylate + H2O + H+  (cytosol)

4. ornithine carbamoyltransferase, EC 2.1.3.3
   Carbamoyl phosphate + Ornithine <-> L-citrulline + H+ + phosphate  (cytosol)
   Genes: HMPREF0984_RS05995

Genes: HMPREF0984_RS06010, HMPREF0984_RS06015, HMPREF0984_RS05995

Subsystem: Urea cycle